Fatty Acid Degradation in Methanolobus psychrophilus R15
Subsystem of KBase model GCF_000306725.1, a genome-scale metabolic model of Methanolobus psychrophilus R15. It holds 3 reactions and 1 gene.
The model file names no subsystems; reactions are grouped by the subsystem or pathway that their identifiers have in BiGG, VMH, KEGG or MetaCyc, so a group may be only a fragment of its pathway.

- 2 Acetyl-CoA ⇌ CoA + Acetoacetyl-CoA in the cytosol. Acetyl-CoA:acetyl-CoA C-acetyltransferase (EC 2.3.1.9), encoded by MPSY_RS07685.
- 6 NADH + 7 Acetyl-CoA + 5 H2O2 + 7 H+ → 6 H2O + 6 NAD + 5 O2 + 6 CoA + Tetradecenoyl-CoA in the cytosol. Fatty acid oxidation (double bond on odd num. carbon), peroxisomal, no gene assigned.
- 8 NADH + 9 Acetyl-CoA + 7 H2O2 + 9 H+ → 8 H2O + 8 NAD + 7 O2 + 8 CoA + Octadecenoyl-CoA in the cytosol. Fatty acid oxidation (double bond on odd num. carbon), peroxisomal, no gene assigned.